A KEGG organism pathway
Organism: Halanaeroarchaeum sp. HSR-CO (Prokaryotes > Archaea > Methanobacteriota > Halanaeroarchaeum)
Derived from the reference map by orthology, which does not show that the pathway is active here.

Reactions:
  UDP-glucose <=> UDP-glucuronate. UDP-glucose + H2O + 2 NAD+ <=> UDP-glucuronate + 2 NADH + 2 H+ (R00286, EC 1.1.1.22). Catalysed by UDPglucose 6-dehydrogenase: ugd (HSRCO_1792).
  Xylitol <=> D-Xylulose. Xylitol + NAD+ <=> D-Xylulose + NADH + H+ (R01896, EC 1.1.1.14). Catalysed by L-iditol 2-dehydrogenase: tdh (HSRCO_0799).
  4-Deoxy-L-threo-hex-4-enopyranuronate <=> 5-Dehydro-4-deoxy-D-glucuronate (R13196, EC 4.2.99.25). Catalysed by unsaturated pyranuronate lyase: HSRCO_2547.

Compounds on the reference map, across all species:
Pyruvate; 2-Oxoglutarate; UDP-glucose; D-Glucose 1-phosphate; Glycerone phosphate; Glycerol; UDP-glucuronate; D-Xylose; D-Glucuronate; D-Ribulose 5-phosphate; 2-Dehydro-3-deoxy-D-gluconate; D-Arabinose; D-Xylulose 5-phosphate; L-Arabinose; Glycolaldehyde; D-Ribulose; D-Xylulose; L-Xylulose; D-Galacturonate; Xylitol; 2,5-Dioxopentanoate; Pectate; Ribitol; D-Lyxose; D-Xylonate; L-Ribulose; D-Mannonate; L-Arabitol; D-Tagaturonate; 3-Dehydro-L-gulonate; Pectin; CDP-ribitol; L-Gulonate; D-Altronate; D-Fructuronate; D-Ribitol 5-phosphate; L-Ribulose 5-phosphate; L-Lyxose; D-Arabitol; D-Xylonolactone; Digalacturonate; L-Glyceraldehyde; D-Xylono-1,4-lactone; beta-D-Glucuronoside; L-Xylulose 5-phosphate; 2-Dehydro-3-deoxy-D-xylonate; 5-Dehydro-4-deoxy-D-glucuronate; (4S)-4,6-Dihydroxy-2,5-dioxohexanoate; (4R,5S)-4,5,6-Trihydroxy-2,3-dioxohexanoate; D-Glucuronate 1-phosphate; L-Xylonate; L-Lyxonate; 4-(4-Deoxy-alpha-D-gluc-4-enuronosyl)-D-galacturonate; L-Xylulose 1-phosphate; 3-Dehydro-L-gulonate 6-phosphate; L-Galactonate; 2-Dehydro-3-deoxy-L-galactonate; 3,6-Anhydro-alpha-L-galactopyranose; 3,6-Anhydro-L-galactonate; D-Ribulose 1-phosphate; 4-Deoxy-L-threo-hex-4-enopyranuronate

This pathway is Pentose and glucuronate interconversions - Halanaeroarchaeum sp. HSR-CO.
KEGG pathway hahs00040
Class: Metabolism > Carbohydrate metabolism

Related pathways:
  Glycolysis / Gluconeogenesis; Citrate cycle (TCA cycle); Pentose phosphate pathway; Galactose metabolism; Ascorbate and aldarate metabolism; Amino sugar and nucleotide sugar metabolism; Glycerolipid metabolism; Inositol phosphate metabolism; Riboflavin metabolism
